Pyrimidine degradation in Acaryochloris marina MBIC11017

Genome GCF_000018105.1 (Cyanobacteriota); 6 of 7 orthologous groups present.

- SsuD, Pyrimidine monooxygenase RutA (COG2141; EC 1.14.99.46): AM1_RS07240 (WP_012162166.1, 331 aa)
- RidA, Enamine deaminase RidA (COG0251; EC 3.5.99.10): AM1_RS03240 (WP_012161363.1, 130 aa), AM1_RS10490 (WP_012162817.1, 232 aa), AM1_RS14970 (WP_012163700.1, 129 aa), AM1_RS30575 (WP_012166923.1, 135 aa)
- NfnB, Malonic semialdehyde reductase (COG0778; EC 1.1.1.298): AM1_RS13555 (WP_012163419.1, 220 aa), AM1_RS17375 (WP_012164188.1, 506 aa), AM1_RS34135 (WP_012167709.1, 290 aa)
- YdfG, 3-hydroxy acid dehydrogenase (COG4221; 1.1.1.298;EC 1.1.1.381): AM1_RS00210 (WP_012160753.1, 227 aa), AM1_RS10355 (WP_012162790.1, 257 aa), AM1_RS28000 (WP_012166329.1, 245 aa), AM1_RS29325 (WP_012166630.1, 273 aa), AM1_RS29745 (WP_012166727.1, 1665 aa), AM1_RS30565 (WP_012166920.1, 245 aa)
- RutF, NADH-flavin reductase (COG1853; EC 1.5.1.42): AM1_RS06150 (WP_012161947.1, 624 aa), AM1_RS06155 (WP_012161949.1, 578 aa), AM1_RS17810 (WP_010475106.1, 160 aa)
- UraA, Xanthine/uracil permease (COG2233): AM1_RS00080 (WP_012160725.1, 416 aa)
Not found in this genome: PncA (COG1335)
